Organism: Mus musculus (translated from human by orthology)

Regulation collected from pathway and interaction resources:
Foxp3 (Forkhead box protein P3) regulates transcription of [this gene product] [HTRIdb; PMID 20554955]

Target: Svopl
Identifier: Q6PDF3
Protein name: Putative transporter SVOPL